Organism: Ktedonosporobacter rubrisoli. Proteins placed by automatic annotation (unreviewed entries).

Other members. Genes: EPA93_43950 (A0A4P6K2U9)

Pathway: nitrate reduction (assimilation) (nitrogen metabolism) in Ktedonosporobacter rubrisoli.
